# Lipid metabolism > phytosterols

Organism: Arabidopsis thaliana
Source: MapMan bin assignment (Mercator4 X4, Ensembl Plants 39)

Lipid metabolism > phytosterols > campesterol synthesis (8):
FK, DWF1, DWF5, CYP51G1, SMT3, AT3G02590, SMT1, HYD1

Lipid metabolism > phytosterols > phytosterol conjugation (20):
AT5G55320, UGT80B1, AT1G34490, AT5G55340, 3BETAHSD/D2, AT4G22755, SMO2-1, AT1G34520, AT5G55370, AT5G55360, SMO2-2, AT5G55350, AT5G55380, AT1G34500, AT2G43420, SGT, ASAT1, AT5G51420, AT5G55330, 3BETAHSD/D1

Identifier: 5.5
Parent bin: Lipid metabolism
Child terms with annotated genes: Lipid metabolism > phytosterols > campesterol synthesis (8); Lipid metabolism > phytosterols > phytosterol conjugation (20)
